Galactose metabolism in Pedobacter antarcticus 4BY

Class: Carbohydrate metabolism. Proteins placed by automatic annotation (unreviewed entries).

Member: galactokinase (EC 2.7.1.6). Genes: galK (N180_04510, A0A081PD90), galK (N180_15620, A0A081PLU0)
  alpha-D-galactose + ATP = alpha-D-galactose 1-phosphate + ADP + H(+) [RHEA:13553]
Member: UDP-glucose 4-epimerase (EC 5.1.3.2). Genes: N180_09165 (A0A081PID7)
  UDP-alpha-D-glucose = UDP-alpha-D-galactose [RHEA:22168]
